Organism: Eucalyptus grandis
Source: MapMan bin assignment (PLAZA 5.0)

Galactose oxidase (1):
LOC104448974

O-acetyltransferase (3):
- LOC104414878 (protein trichome birefringence-like 10)
- LOC104424724 (protein trichome birefringence-like 10)
- LOC104457016 (protein trichome birefringence-like 11)

Beta-galactosidase (19):
LOC104419643, LOC104456013, LOC104423027, Eucgr.C03898, LOC104415986, LOC104453424, LOC104438704, LOC104453358, Eucgr.A01181, LOC104419690, LOC104448982, LOC104421672, Eucgr.C03662, Eucgr.J02852, LOC104436488, LOC104418940, Eucgr.A01556, LOC104438320, LOC104438321

Alpha-L-arabinofuranosidase activities (17):
- Eucgr.D00316
- LOC104455037 (beta-xylosidase/alpha-L-arabinofuranosidase 2)
- LOC104420484 (probable beta-D-xylosidase 5)
- LOC104415223 (putative beta-D-xylosidase)
- LOC104452753 (beta-xylosidase/alpha-L-arabinofuranosidase 2)
- LOC104435027 (probable beta-D-xylosidase 5)
- LOC104452752 (beta-xylosidase/alpha-L-arabinofuranosidase 2)
- LOC104443646 (alpha-L-arabinofuranosidase 1)
- Eucgr.F02443
- LOC104451906 (probable beta-D-xylosidase 7)
- LOC104425410 (alpha-L-arabinofuranosidase 1)
- LOC104414091 (probable beta-D-xylosidase 6)
- LOC104455038 (beta-xylosidase/alpha-L-arabinofuranosidase 2)
- LOC104452754 (beta-xylosidase/alpha-L-arabinofuranosidase 2)
- LOC104449382 (probable beta-D-xylosidase 7)
- LOC104456710 (probable beta-D-xylosidase 2)
- LOC104452755 (beta-xylosidase/alpha-L-arabinofuranosidase 2)

Glycosyltransferase (2):
LOC104441010, LOC104448440

MapMan bin: Cell wall organisation > pectin > rhamnogalacturonan I > modification and degradation
Identifier: 21.3.2.2
Parent bin: Cell wall organisation > pectin > rhamnogalacturonan I
Child terms with annotated genes: Cell wall organisation > pectin > rhamnogalacturonan I > modification and degradation > rhamnogalacturonan-I galactose oxidase (RUBY) (1); Cell wall organisation > pectin > rhamnogalacturonan I > modification and degradation > rhamnogalacturonan-I O-acetyltransferase (TBL) (3); Cell wall organisation > pectin > rhamnogalacturonan I > modification and degradation > beta-galactosidase (BGAL) (19); Cell wall organisation > pectin > rhamnogalacturonan I > modification and degradation > alpha-L-arabinofuranosidase activities (17); Cell wall organisation > pectin > rhamnogalacturonan I > modification and degradation > glycosyltransferase (MUCI70) (2)
